Path2Models BMID000000140419: alpha-Linolenic acid metabolism
Organism: Phaeodactylum tricornutum (strain CCAP 1055/1)
8 reactions and 3 genes.
The model assigns no subsystems; reactions are grouped by the KEGG pathway of their KEGG reaction, so a group may be only a fragment of its pathway. Arrows are two-way because the pipeline did not curate directions.

1. R07896 (MNXR60557_i), EC 1.3.3.6
   FADH2 + OPC4-trans-2-enoyl-CoA ⇌ OPC4-CoA + FAD  (intracellular)
   Genes: AOX1

2. R07895 (MNXR17654_i), EC 2.3.1.16
   CoA + OPC6-3-ketoacyl-CoA ⇌ acetyl-CoA(4-) + OPC4-CoA  (intracellular)
   Genes: KCT1

3. R07899 (MNXR17658_i), EC 2.3.1.16
   CoA + OPC4-3-ketoacyl-CoA ⇌ acetyl-CoA(4-) + jasmonoyl-CoA  (intracellular)
   Genes: KCT1

4. R07891 (MNXR17650_i), EC 2.3.1.16
   CoA + OPC8-3-ketoacyl-CoA ⇌ acetyl-CoA(4-) + OPC6-CoA  (intracellular)
   Genes: KCT1

5. R07892 (MNXR60556_i), EC 1.3.3.6
   FADH2 + OPC6-trans-2-enoyl-CoA ⇌ OPC6-CoA + FAD  (intracellular)
   Genes: AOX1

6. R07888 (MNXR60555_i), EC 1.3.3.6
   FADH2 + OPC8-trans-2-enoyl-CoA ⇌ OPC8-CoA + FAD  (intracellular)
   Genes: AOX1

7. R07859 (MNXR48832_i), EC 3.1.1.4
   alpha-linolenate + 1-acylglycerophosphocholine ⇌ a 1,2-diacyl-sn-glycero-3-phosphocholine + H2O  (intracellular)
   Genes: PHATRDRAFT_1971

8. R07860 (MNXR60536_i), EC 3.1.1.32
   2-acylglycerophosphocholine + alpha-linolenate ⇌ a 1,2-diacyl-sn-glycero-3-phosphocholine + H2O  (intracellular)
   Genes: PHATRDRAFT_1971

Genes: AOX1, KCT1, PHATRDRAFT_1971